One subsystem of EMBL GEMs Rhizobium arenae MIM27, a genome-scale metabolic model of Rhizobium arenae MIM27: 68 reactions and 87 genes.
The model file names no subsystems; reactions are grouped by the subsystem or pathway that their identifiers have in BiGG, VMH, KEGG or MetaCyc, so a group may be only a fragment of its pathway.

reaction | equation | compartment | EC | gene rule | PMID
2 Phosphoglycolate transport inout via proton symport | H+ [extracellular space] + 2-Phosphoglycolate [extracellular space] ⇌ 2-Phosphoglycolate [cytosol] + H+ [cytosol] | several | - | - | -
3  AMP transport inout via proton symport | 3'-AMP [extracellular space] + H+ [extracellular space] ⇌ H+ [cytosol] + 3'-AMP [cytosol] | several | - | - | -
3  CMP transport in via proton symport | 3'-cmp [extracellular space] + H+ [extracellular space] ⇌ H+ [cytosol] + 3'-cmp [cytosol] | several | - | - | -
Guanosine 3  phsophate transport inout via proton symport | 3'-GMP [extracellular space] + H+ [extracellular space] ⇌ H+ [cytosol] + 3'-GMP [cytosol] | several | - | - | -
3  UMP transport in via proton symport | 3'-UMP [extracellular space] + H+ [extracellular space] ⇌ H+ [cytosol] + 3'-UMP [cytosol] | several | - | - | -
4-hydroxy-L-threonine transport | 4-Hydroxy-L-threonine [extracellular space] ⇌ 4-Hydroxy-L-threonine [periplasm] | several | - | WP_075291569.1 | -
N acetyl D mannosamine proton symport | N-Acetyl-D-mannosamine [extracellular space] + H+ [extracellular space] → N-Acetyl-D-mannosamine [cytosol] + H+ [cytosol] | several | - | - | -
L asparagine reversible transport via proton symport | L-Asparagine [extracellular space] + H+ [extracellular space] ⇌ L-Asparagine [cytosol] + H+ [cytosol] | several | - | - | -
Butanediol transport inout via proton symport | H+ [extracellular space] + R R 2 3 Butanediol [extracellular space] → H+ [cytosol] + R R 2 3 Butanediol [cytosol] | several | - | - | -
Butanesulfonate transport via ABC system | ATP [cytosol] + H2O [cytosol] + Butanesulfonate [extracellular space] → ADP [cytosol] + H+ [cytosol] + Phosphate [cytosol] + Butanesulfonate [cytosol] | several | - | WP_075290507.1 and WP_075290509.1 and WP_083637316.1 | -
Calcium transport inout via proton antiporter | Calcium [cytosol] + H+ [extracellular space] ⇌ H+ [cytosol] + Calcium [extracellular space] | several | - | WP_083637696.1 | -
Cadminum transport out via antiport | Cadmium [cytosol] + H+ [extracellular space] + Potassium [extracellular space] → H+ [cytosol] + Potassium [cytosol] + Cadmium [extracellular space] | several | - | - | -
Choline sulfate transport in via ABC system | ATP [cytosol] + H2O [cytosol] + Choline sulfate [extracellular space] → ADP [cytosol] + H+ [cytosol] + Phosphate [cytosol] + Choline sulfate [cytosol] | several | - | - | -
Cobalt (Co+2) transport via diffusion (extracellular to cytoplasm) | Co2+ [cytosol] ⇌ Co2+ [extracellular space] | several | - | WP_083637299.1 | -
Chromate transport out via proton antiport | H+ [extracellular space] + Chromate [cytosol] → H+ [cytosol] + Chromate [extracellular space] | several | - | WP_075289944.1 | -
Diacetyl transport out via proton antiport | H+ [extracellular space] + Diacetyl [cytosol] → H+ [cytosol] + Diacetyl [extracellular space] | several | - | - | -
Dextrin transport in via proton symport | H+ [extracellular space] + Dextrin [extracellular space] → H+ [cytosol] + Dextrin [cytosol] | several | - | - | -
1-deoxy-d-xyluose transport | 1-deoxy-D-xylulose [extracellular space] ⇌ 1-deoxy-D-xylulose [periplasm] | several | - | WP_075291569.1 | -
Ethanesulfonate transport via ABC system | ATP [cytosol] + H2O [cytosol] + Ethanesulfonate [extracellular space] → ADP [cytosol] + H+ [cytosol] + Phosphate [cytosol] + Ethanesulfonate [cytosol] | several | - | WP_075290507.1 and WP_075290509.1 and WP_083637316.1 | -
Iron (II) transport via ABC system | ATP [cytosol] + H2O [cytosol] + Fe2+ [extracellular space] → ADP [cytosol] + Fe2+ [cytosol] + H+ [cytosol] + Phosphate [cytosol] | several | - | WP_075291177.1 or WP_075291847.1 | -
Iron (III) transport via ABC system | ATP [cytosol] + H2O [cytosol] + Fe3+ [extracellular space] → ADP [cytosol] + Fe3+ [cytosol] + H+ [cytosol] + Phosphate [cytosol] | several | 3.6.3.30 | WP_075291177.1 | -
Folate transport via proton simport | H+ [extracellular space] + Folate [extracellular space] ⇌ H+ [cytosol] + Folate [cytosol] | several | - | - | -
D-fructose transport via PEP:Pyr PTS | Phosphoenolpyruvate [cytosol] + D-Fructose [extracellular space] → D-Fructose 1-phosphate [cytosol] + Pyruvate [cytosol] | several | - | WP_075290975.1 | -
D-fructose transport in via proton symport (periplasm) | D-Fructose [periplasm] + H+ [periplasm] → D-Fructose [cytosol] + H+ [cytosol] | several | - | - | -
D-galactonate transport via proton symport, reversible | D-Galactonate [extracellular space] + H+ [extracellular space] ⇌ D-Galactonate [cytosol] + H+ [cytosol] | several | - | - | -
D-glucose transport via ABC system | ATP [cytosol] + H2O [cytosol] + D-Glucose [extracellular space] → ADP [cytosol] + D-Glucose [cytosol] + H+ [cytosol] + Phosphate [cytosol] | several | 3.6.3.17 | WP_075289344.1 and WP_075289593.1 and WP_075292420.1 | -
L-glutamine transport via ABC system | ATP [cytosol] + H2O [cytosol] + L-Glutamine [extracellular space] → ADP [cytosol] + L-Glutamine [cytosol] + H+ [cytosol] + Phosphate [cytosol] | several | 3.6.3.21 | (WP_075289816.1 and WP_075291696.1 and WP_075293044.1) or (WP_075291755.1 and WP_075291757.1 and WP_075291956.1) | -
L-glutamate transport via ABC system | ATP [cytosol] + H2O [cytosol] + L-Glutamate [extracellular space] → ADP [cytosol] + L-Glutamate [cytosol] + H+ [cytosol] + Phosphate [cytosol] | several | 3.6.3.21 | WP_075289367.1 and WP_075293083.1 | -
Glycine transport via ABC system | ATP [cytosol] + H2O [cytosol] + Glycine [periplasm] → ADP [cytosol] + Glycine [cytosol] + H+ [cytosol] + Phosphate [cytosol] | several | - | WP_075288839.1 and WP_075288840.1 and WP_075288841.1 and WP_075288842.1 | -
Glycine betaine transport via proton symport, reversible | Glycine betaine [extracellular space] + H+ [extracellular space] ⇌ Glycine betaine [cytosol] + H+ [cytosol] | several | - | - | -
Sn-Glycerol 3-phosphate transport via ABC system | ATP [cytosol] + H2O [cytosol] + Glycerol 3-phosphate [extracellular space] → ADP [cytosol] + Glycerol 3-phosphate [cytosol] + H+ [cytosol] + Phosphate [cytosol] | several | 3.6.3.20 | WP_075290930.1 and WP_075290931.1 and WP_075290932.1 and WP_075291103.1 | -
L-gulonate transport | L-gulonate [extracellular space] ⇌ L-gulonate [periplasm] | several | - | WP_075291569.1 | -
Hexanesulfonate transport via ABC system | ATP [cytosol] + H2O [cytosol] + Hexanesulfonate [extracellular space] → ADP [cytosol] + H+ [cytosol] + Phosphate [cytosol] + Hexanesulfonate [cytosol] | several | - | WP_075290507.1 and WP_075290509.1 and WP_083637316.1 | -
Mercury transport | Hg2+ [extracellular space] ⇌ Hg2+ [cytosol] | several | - | - | -
Inositol transport in via proton symport | H+ [extracellular space] + Myo-Inositol [extracellular space] ⇌ H+ [cytosol] + Myo-Inositol [cytosol] | several | - | - | -
Isethionate transport via ABC system | ATP [cytosol] + H2O [cytosol] + Isethionate [extracellular space] → ADP [cytosol] + H+ [cytosol] + Phosphate [cytosol] + Isethionate [cytosol] | several | - | WP_075290507.1 and WP_075290509.1 and WP_083637316.1 | -
Potassium ABC transporter | ATP [cytosol] + H2O [cytosol] + Potassium [extracellular space] → ADP [cytosol] + H+ [cytosol] + Potassium [cytosol] + Phosphate [cytosol] | several | 3.6.3.12 | WP_075290514.1 and WP_075290516.1 and WP_075290518.1 | -
L lysine transport out via proton antiport reversible | L-Lysine [cytosol] + H+ [extracellular space] → H+ [cytosol] + L-Lysine [extracellular space] | several | - | WP_075290913.1 | -
Maltose transport via ABC system | ATP [cytosol] + H2O [cytosol] + Maltose [extracellular space] → ADP [cytosol] + H+ [cytosol] + Maltose [cytosol] + Phosphate [cytosol] | several | 3.6.3.19 | WP_075289344.1 and WP_075289593.1 and WP_075292420.1 | -
MALTHPabc | ATP [cytosol] + H2O [cytosol] + Maltoheptaose [extracellular space] → ADP [cytosol] + H+ [cytosol] + Maltoheptaose [cytosol] + Phosphate [cytosol] | several | - | WP_075289344.1 and WP_075289593.1 and WP_075292420.1 | -
Malate transport via diffusion (periplasm to cytosol) | H+ [periplasm] + L-Malate [periplasm] ⇌ H+ [cytosol] + L-Malate [cytosol] | several | - | - | -
Mannotetraose transport via ABC transporter | ATP [cytosol] + H2O [cytosol] + Mannotetraose [extracellular space] → ADP [cytosol] + H+ [cytosol] + Phosphate [cytosol] + Mannotetraose [cytosol] | several | - | - | -
L-methionine transport via ABC system | ATP [cytosol] + H2O [cytosol] + L-Methionine [extracellular space] → ADP [cytosol] + H+ [cytosol] + L-Methionine [cytosol] + Phosphate [cytosol] | several | - | WP_075291206.1 and WP_075291207.1 and WP_083637315.1 | -
Magnesium transport in/out via permease (no H+) | Magnesium [extracellular space] → Magnesium [cytosol] | several | - | WP_075288765.1 or WP_083637299.1 | -
Methanesulfonate transport via ABC system | ATP [cytosol] + H2O [cytosol] + Methanesulfonate [extracellular space] → ADP [cytosol] + H+ [cytosol] + Methanesulfonate [cytosol] + Phosphate [cytosol] | several | - | WP_075290507.1 and WP_075290509.1 and WP_083637316.1 | -
Nickel transport via ABC system | ATP [cytosol] + H2O [cytosol] + Nickel [extracellular space] → ADP [cytosol] + H+ [cytosol] + Nickel [cytosol] + Phosphate [cytosol] | several | 3.6.3.24 | - | -
Nitrate transport in via nitrite antiport | Nitrite [cytosol] + Nitrate [extracellular space] → Nitrate [cytosol] + Nitrite [extracellular space] | several | - | WP_075291760.1 | -
O-antigen unit (O5) translocase | H+ [periplasm] + Undecaprenyl diphosphate galactose-rhamnose-mannose-abequose-acetyl [cytosol] → H+ [cytosol] + Undecaprenyl diphosphate galactose-rhamnose-mannose-abequose-acetyl [periplasm] | several | - | - | -
O-antigen unit (O5) translocase | Undecaprenyl diphosphate galactose-rhamnose-mannose-abequose-acetyl [periplasm] → Undecaprenyl diphosphate galactose-rhamnose-mannose-abequose-acetyl [extracellular space] | several | - | - | -
Phosphate transport via ABC system | ATP [cytosol] + H2O [cytosol] + Phosphate [extracellular space] → ADP [cytosol] + H+ [cytosol] + 2 Phosphate [cytosol] | several | 3.6.3.27 | WP_075291070.1 or (WP_075291070.1 and WP_075291071.1 and WP_075291072.1 and WP_075291073.1) | -
Phosphate transport in/out via three Na+ symporter | 3 Sodium [extracellular space] + Phosphate [extracellular space] → 3 Sodium [cytosol] + Phosphate [cytosol] | several | - | WP_075293111.1 | -
L-proline transport via ABC system | ATP [cytosol] + H2O [cytosol] + L-Proline [extracellular space] → ADP [cytosol] + H+ [cytosol] + Phosphate [cytosol] + L-Proline [cytosol] | several | - | WP_075291406.1 and WP_075291407.1 and WP_075292710.1 | -
Putrescine transport via ABC system | ATP [cytosol] + H2O [cytosol] + Putrescine [extracellular space] → ADP [cytosol] + H+ [cytosol] + Phosphate [cytosol] + Putrescine [cytosol] | several | 3.6.3.31 | (WP_075291413.1 and WP_075291414.1 and WP_075292048.1 and WP_075292116.1) or (WP_075292048.1 and WP_075292116.1 and WP_075292283.1 and WP_083637583.1) or (WP_075292131.1 and WP_075292132.1 and WP_075292133.1 and WP_075292286.1) or (WP_075292538.1 and WP_075292539.1 and WP_075292540.1 and WP_075292541.1) | -
Agmatine/putrescine antiporter (periplasm) | Putrescine [cytosol] + Agmatine [periplasm] ⇌ Agmatine [cytosol] + Putrescine [periplasm] | several | - | WP_075289034.1 | -
D-ribose transport via ABC system | ATP [cytosol] + H2O [cytosol] + D-Ribose [extracellular space] → ADP [cytosol] + H+ [cytosol] + Phosphate [cytosol] + D-Ribose [cytosol] | several | 3.6.3.17 | (WP_075289344.1 and WP_075289593.1 and WP_075292420.1) or (WP_075289042.1 and WP_075289043.1 and WP_075289044.1 and WP_075289045.1) | -
L-rhamnose transport (ATP-dependent) | ATP [cytosol] + H2O [cytosol] + L-Rhamnose [extracellular space] → ADP [cytosol] + H+ [cytosol] + Phosphate [cytosol] + L-Rhamnose [cytosol] | several | - | WP_075289494.1 and WP_075289495.1 and WP_075289834.1 and WP_075293017.1 and WP_083637800.1 | -
SKMt2 | H+ [extracellular space] + Shikimate [extracellular space] ⇌ H+ [cytosol] + Shikimate [cytosol] | several | - | WP_075292214.1 | -
Sulfate transport in via proton symport | H+ [extracellular space] + Sulfate [extracellular space] → H+ [cytosol] + Sulfate [cytosol] | several | - | WP_075290953.1 or WP_075293330.1 | -
Spermidine transport via ABC system | ATP [cytosol] + H2O [cytosol] + Spermidine [extracellular space] → ADP [cytosol] + H+ [cytosol] + Phosphate [cytosol] + Spermidine [cytosol] | several | 3.6.3.31 | (WP_075291413.1 and WP_075291414.1 and WP_075292048.1 and WP_075292116.1) or (WP_075292048.1 and WP_075292116.1 and WP_075292283.1 and WP_083637583.1) or (WP_075292131.1 and WP_075292132.1 and WP_075292133.1 and WP_075292286.1) | -
Sulfur diffusion | Sulfur [extracellular space] ⇌ Sulfur [cytosol] | several | - | none (spontaneous) | -
Sucrose ABC transporter (periplasm) | ATP [cytosol] + H2O [cytosol] + Sucrose [periplasm] → ADP [cytosol] + H+ [cytosol] + Phosphate [cytosol] + Sucrose [cytosol] | several | - | WP_075292416.1 and WP_075292518.1 and WP_075292519.1 and WP_075292520.1 | -
Sulfoacetate transport via ABC system | ATP [cytosol] + H2O [cytosol] + Sulfoacetate [extracellular space] → ADP [cytosol] + H+ [cytosol] + Phosphate [cytosol] + Sulfoacetate [cytosol] | several | - | WP_075290507.1 and WP_075290509.1 and WP_083637316.1 | -
Sulfate transport via ABC system | ATP [cytosol] + H2O [cytosol] + Sulfate [extracellular space] → ADP [cytosol] + H+ [cytosol] + Phosphate [cytosol] + Sulfate [cytosol] | several | 3.6.3.25 | WP_075291161.1 | -
Taurine transport via ABC system | ATP [cytosol] + H2O [cytosol] + Taurine [extracellular space] → ADP [cytosol] + H+ [cytosol] + Phosphate [cytosol] + Taurine [cytosol] | several | 3.6.3.36 | WP_075290507.1 and WP_075290509.1 and WP_083637316.1 | -
Thiamine transport via ABC system | ATP [cytosol] + H2O [cytosol] + Thiamin [extracellular space] → ADP [cytosol] + H+ [cytosol] + Phosphate [cytosol] + Thiamin [cytosol] | several | - | WP_075291668.1 and WP_075291669.1 and WP_075291670.1 | -
Trehalose transport via PEP:Pyr PTS | Phosphoenolpyruvate [cytosol] + Trehalose [extracellular space] → Pyruvate [cytosol] + Alpha,alpha'-Trehalose 6-phosphate [cytosol] | several | 2.7.1.69 | - | -
Thiosulfate transport via ABC system | ATP [cytosol] + H2O [cytosol] + Thiosulfate [extracellular space] → ADP [cytosol] + H+ [cytosol] + Phosphate [cytosol] + Thiosulfate [cytosol] | several | 3.6.3.25 | WP_075291161.1 | -
D-xylose transport via ABC system | ATP [cytosol] + H2O [cytosol] + D-Xylose [extracellular space] → ADP [cytosol] + H+ [cytosol] + Phosphate [cytosol] + D-Xylose [cytosol] | several | - | (WP_075289344.1 and WP_075289593.1 and WP_075292420.1) or (WP_075289626.1 and WP_075289633.1 and WP_075289634.1) or (WP_075290487.1 and WP_075291902.1 and WP_075292462.1) | -

Genes: WP_075291569.1, WP_075289034.1, WP_075290507.1, WP_075290509.1, WP_083637316.1, WP_083637696.1, WP_083637299.1, WP_075289944.1, WP_075291177.1, WP_075291847.1, WP_075290975.1, WP_075289344.1, WP_075289593.1, WP_075292420.1, WP_075289816.1, WP_075291696.1, WP_075293044.1, WP_075291755.1, WP_075291757.1, WP_075291956.1, WP_075289367.1, WP_075293083.1, WP_075288839.1, WP_075288840.1, WP_075288841.1, WP_075288842.1, WP_075290930.1, WP_075290931.1, WP_075290932.1, WP_075291103.1, WP_075290514.1, WP_075290516.1, WP_075290518.1, WP_075290913.1, WP_075291206.1, WP_075291207.1, WP_083637315.1, WP_075288765.1, WP_075291760.1, WP_075291070.1, WP_075291071.1, WP_075291072.1, WP_075291073.1, WP_075293111.1, WP_075291406.1, WP_075291407.1, WP_075292710.1, WP_075291413.1, WP_075291414.1, WP_075292048.1, WP_075292116.1, WP_075292283.1, WP_083637583.1, WP_075292131.1, WP_075292132.1, WP_075292133.1, WP_075292286.1, WP_075292538.1, WP_075292539.1, WP_075292540.1, WP_075292541.1, WP_075289042.1, WP_075289043.1, WP_075289044.1, WP_075289045.1, WP_075289494.1, WP_075289495.1, WP_075289834.1, WP_075293017.1, WP_083637800.1, WP_075292214.1, WP_075290953.1, WP_075293330.1, WP_075292416.1, WP_075292518.1, WP_075292519.1, WP_075292520.1, WP_075291161.1, WP_075291668.1, WP_075291669.1, WP_075291670.1, WP_075289626.1, WP_075289633.1, WP_075289634.1, WP_075290487.1, WP_075291902.1, WP_075292462.1

Subsystem: Transport